A KEGG organism pathway
Organism: Metabacillus elymi (Prokaryotes > Bacteria > Bacilli > Metabacillus)
The steps and any description are KEGG's general ones. This genome's genes are matched to them by orthology.

Genes:
- HUW50_14880: formylglycine-generating enzyme family protein [K13444; EC 1.8.3.7]
- HUW50_16930: glycoside hydrolase family 30 protein [K01201; EC 3.2.1.45]
- HUW50_08240: alpha-L-fucosidase [K01206; EC 3.2.1.51]
- HUW50_08305: alpha-L-fucosidase [K01206; EC 3.2.1.51]
- HUW50_14610: alpha-L-fucosidase [K01206; EC 3.2.1.51]
- HUW50_05255: glycoside hydrolase family 2 protein [K01192; EC 3.2.1.25]
- HUW50_07090: glycoside hydrolase family 2 protein [K01192; EC 3.2.1.25]
- HUW50_15035: sulfatase [K01565; EC 3.10.1.1]

This pathway is Lysosome - Metabacillus elymi.
KEGG pathway meku04142
Class: Cellular Processes > Transport and catabolism

Lysosomes are membrane-delimited organelles in animal cells serving as the cell's main digestive compartment to which all sorts of macromolecules are delivered for degradation. They contain more than 40 hydrolases in an acidic environment (pH of about 5). After synthesis in the ER, lysosomal enzymes are decorated with mannose-6-phosphate residues, which are recognized by mannose-6-phosphate receptors in the trans-Golgi network. They are packaged into clathrin-coated vesicles and are transported to late endosomes. Substances for digestion are acquired by the lysosomes via a series of processes including endocytosis, phagocytosis, and autophagy.
